Organism: Bradyrhizobium icense. Proteins placed by automatic annotation (unreviewed entries).

Other members. Genes: efp (LMTR13_21205, A0A1B1USH8)

Pathway: polypeptide chain elongation (protein biosynthesis) in Bradyrhizobium icense.
